A KEGG organism pathway
Organism: Magnolia sinica (Eukaryotes > Plants > other Core angiosperms > Magnolia family)
Projected from a reference pathway through KEGG orthologs, so not all of it need apply to this organism.

## Reactions
- trans-2,3-Dehydroacyl-CoA => Acyl-CoA. Acyl-CoA + NADP+ <=> trans-2,3-Dehydroacyl-CoA + NADPH + H+ (R07162, EC 1.3.1.38). Catalysed by mitochondrial enoyl-[acyl-carrier protein] reductase / trans-2-enoyl-CoA reductase: 131228545.
- trans-Hex-2-enoyl-CoA => Hexanoyl-CoA. trans-Hex-2-enoyl-CoA + NADPH + H+ <=> Hexanoyl-CoA + NADP+ (R06985, EC 1.3.1.38). Catalysed by mitochondrial enoyl-[acyl-carrier protein] reductase / trans-2-enoyl-CoA reductase: 131228545.
- trans-Oct-2-enoyl-CoA => Octanoyl-CoA. Octanoyl-CoA + NADP+ <=> trans-Oct-2-enoyl-CoA + NADPH + H+ (R03776, EC 1.3.1.38). Catalysed by mitochondrial enoyl-[acyl-carrier protein] reductase / trans-2-enoyl-CoA reductase: 131228545.
- trans-Dec-2-enoyl-CoA => Decanoyl-CoA. Decanoyl-CoA + NADP+ <=> trans-Dec-2-enoyl-CoA + NADPH + H+ (R04753, EC 1.3.1.38). Catalysed by mitochondrial enoyl-[acyl-carrier protein] reductase / trans-2-enoyl-CoA reductase: 131228545.
- 2-trans-Dodecenoyl-CoA => Lauroyl-CoA. Lauroyl-CoA + NADP+ <=> 2-trans-Dodecenoyl-CoA + NADPH + H+ (R03856, EC 1.3.1.38). Catalysed by mitochondrial enoyl-[acyl-carrier protein] reductase / trans-2-enoyl-CoA reductase: 131228545.
- trans-Tetradec-2-enoyl-CoA => Tetradecanoyl-CoA. Tetradecanoyl-CoA + NADP+ <=> trans-Tetradec-2-enoyl-CoA + NADPH + H+ (R03989, EC 1.3.1.38). Catalysed by mitochondrial enoyl-[acyl-carrier protein] reductase / trans-2-enoyl-CoA reductase: 131228545.
- trans-Hexadec-2-enoyl-CoA => Palmitoyl-CoA. Palmitoyl-CoA + NADP+ <=> trans-Hexadec-2-enoyl-CoA + NADPH + H+ (R01278, EC 1.3.1.38). Catalysed by mitochondrial enoyl-[acyl-carrier protein] reductase / trans-2-enoyl-CoA reductase: 131228545.
- Palmitoyl-CoA => Hexadecanoic acid. Palmitoyl-CoA + H2O <=> CoA + Hexadecanoic acid (R01274, EC 3.1.2.22). Catalysed by palmitoyl-protein thioesterase: 131248213.
- Malonyl-CoA + Very-long-chain acyl-CoA => Very-long-chain 3-oxoacyl-CoA. Very-long-chain acyl-CoA + Malonyl-CoA <=> Very-long-chain 3-oxoacyl-CoA + CO2 + CoA (R10825, EC 2.3.1.199). Catalysed by 3-ketoacyl-CoA synthase: 131248448, 131248618, 131248931, 131237550, 131237551, 131249825, 131238670, 131251760, 131223444, 131224821, 131224889, 131225478, 131255655, 131227314, 131256258, 131240484, 131240490, 131232937, 131233200, 131234839, 131234966.
- Very-long-chain 3-oxoacyl-CoA => Very-long-chain (3R)-3-hydroxyacyl-CoA. Very-long-chain (3R)-3-hydroxyacyl-CoA + NADP+ <=> Very-long-chain 3-oxoacyl-CoA + NADPH + H+ (R10826, EC 1.1.1.330). Catalysed by 17beta-estradiol 17-dehydrogenase / very-long-chain 3-oxoacyl-CoA reductase: 131240111, 131246210, 131246211, 131246213.
- Very-long-chain (3R)-3-hydroxyacyl-CoA => Very-long-chain trans-2,3-dehydroacyl-CoA. Very-long-chain (3R)-3-hydroxyacyl-CoA <=> Very-long-chain trans-2,3-dehydroacyl-CoA + H2O (R10827, EC 4.2.1.134). Catalysed by very-long-chain (3R)-3-hydroxyacyl-CoA dehydratase: 131229759, 131243611.
- Very-long-chain trans-2,3-dehydroacyl-CoA => Long-chain acyl-CoA. Very-long-chain acyl-CoA + NADP+ <=> Very-long-chain trans-2,3-dehydroacyl-CoA + NADPH + H+ (R10828, EC 1.3.1.93). Catalysed by very-long-chain enoyl-CoA reductase: 131243705.

The pathway described above: Fatty acid elongation - Magnolia sinica
KEGG pathway msin00062
Class: Metabolism > Lipid metabolism

## Modules complete in this genome
- Fatty acid elongation in endoplasmic reticulum (M00415)
